Organism: Petunia axillaris
Source: PlantRegMap (part 3 of 3)
Method: promoter scan with the factor's binding motif, no further support

Genes with the motif in their promoter, continued:
Peaxi162Scf00016g00211, Peaxi162Scf00390g00538, Peaxi162Scf00589g00320, Peaxi162Scf00457g00052, Peaxi162Scf00398g00615, Peaxi162Scf01221g00001, Peaxi162Scf00382g00219, Peaxi162Scf02754g10013, Peaxi162Scf00056g00123, Peaxi162Scf00345g01028, Peaxi162Scf00207g01238, Peaxi162Scf00016g00102, Peaxi162Scf00921g00131, Peaxi162Scf00776g00027, Peaxi162Scf01061g00008, Peaxi162Scf00037g00637, Peaxi162Scf00257g00104, Peaxi162Scf01375g00012, Peaxi162Scf00011g01125, Peaxi162Scf01419g00122, Peaxi162Scf00848g00015, Peaxi162Scf00485g00210, Peaxi162Scf00428g00417, Peaxi162Scf00166g00530, Peaxi162Scf00732g00044,
Peaxi162Scf00016g03456, Peaxi162Scf00542g00510, Peaxi162Scf00180g00127, Peaxi162Scf00314g00335, Peaxi162Scf00014g00192, Peaxi162Scf00776g00224, Peaxi162Scf01569g00002, Peaxi162Scf00091g00621, Peaxi162Scf00064g00024, Peaxi162Scf00128g01758, Peaxi162Scf00086g01511, Peaxi162Scf00610g00313, Peaxi162Scf00064g00064, Peaxi162Scf01517g00013, Peaxi162Scf00254g00518, Peaxi162Scf00620g00539, Peaxi162Scf00218g00714, Peaxi162Scf00218g00178, Peaxi162Scf00259g00084, Peaxi162Scf00316g00339, Peaxi162Scf01205g00112, Peaxi162Scf00202g00012, Peaxi162Scf00006g00507, Peaxi162Scf00081g01010, Peaxi162Scf00251g00097,
Peaxi162Scf00027g01311, Peaxi162Scf01517g00134, Peaxi162Scf01416g00119, Peaxi162Scf00441g00216, Peaxi162Scf00002g00492, Peaxi162Scf00362g00025, Peaxi162Scf00683g00016, Peaxi162Scf00803g00219, Peaxi162Scf00535g00738, Peaxi162Scf00045g02430, Peaxi162Scf00445g00068, Peaxi162Scf01468g00004, Peaxi162Scf00423g00512, Peaxi162Scf00195g00124, Peaxi162Scf00258g00923, Peaxi162Scf00011g01628, Peaxi162Scf00955g00115, Peaxi162Scf00177g00618, Peaxi162Scf01034g00011, Peaxi162Scf00002g00093, Peaxi162Scf00588g01112, Peaxi162Scf00346g00312, Peaxi162Scf01123g00228, Peaxi162Scf00809g00418, Peaxi162Scf00009g01535,
Peaxi162Scf01391g00216, Peaxi162Scf00071g00422, Peaxi162Scf00020g01526, Peaxi162Scf00034g01613, Peaxi162Scf00360g00314, Peaxi162Scf00047g02035, Peaxi162Scf00890g00113, Peaxi162Scf00184g00126, Peaxi162Scf00652g00418, Peaxi162Scf00078g00341, Peaxi162Scf00154g00133, Peaxi162Scf00424g00009, Peaxi162Scf00002g02826, Peaxi162Scf00045g01447, Peaxi162Scf00047g00228, Peaxi162Scf01487g00004, Peaxi162Scf00274g00311, Peaxi162Scf00447g00091, Peaxi162Scf00166g01215, Peaxi162Scf00683g10026, Peaxi162Scf00706g00124, Peaxi162Scf00472g00414, Peaxi162Scf00018g02019, Peaxi162Scf00406g00046, Peaxi162Scf00002g00534,
Peaxi162Scf48856t00001, Peaxi162Scf00479g00009, Peaxi162Scf00411g00813, Peaxi162Scf00460g00061, Peaxi162Scf00615g00523, Peaxi162Scf00620g00099, Peaxi162Scf00042g01217, Peaxi162Scf00046g00819, Peaxi162Scf00981g00002, Peaxi162Scf01122g00020, Peaxi162Scf00681g00022, Peaxi162Scf00258g00123, Peaxi162Scf00020g00184, Peaxi162Scf00538g00230, Peaxi162Scf01890g00025, Peaxi162Scf00861g00323, Peaxi162Scf00132g01312, Peaxi162Scf00038g02653, Peaxi162Scf00990g00013, Peaxi162Scf00882g00024, Peaxi162Scf00281g00313, Peaxi162Scf00198g00098, Peaxi162Scf00274g00752, Peaxi162Scf00017g02823, Peaxi162Scf00419g00024,
Peaxi162Scf00770g00115, Peaxi162Scf00421g00418, Peaxi162Scf01022g00325, Peaxi162Scf00207g01035, Peaxi162Scf00226g00013, Peaxi162Scf00450g00866, Peaxi162Scf00066g00717, Peaxi162Scf00016g00829, Peaxi162Scf00500g00714, Peaxi162Scf00871g00047, Peaxi162Scf00038g01151, Peaxi162Scf00460g00412, Peaxi162Scf00191g01212, Peaxi162Scf00455g00139, Peaxi162Scf00047g00342, Peaxi162Scf00009g02317, Peaxi162Scf00463g00215, Peaxi162Scf00230g00029, Peaxi162Scf00331g00014, Peaxi162Scf00351g00530, Peaxi162Scf00913g00110, Peaxi162Scf00931g00022, Peaxi162Scf00462g00071, Peaxi162Scf00024g00041, Peaxi162Scf00660g00118,
Peaxi162Scf00783g00122, Peaxi162Scf00154g00517, Peaxi162Scf00362g00151, Peaxi162Scf00982g00013, Peaxi162Scf00160g01617, Peaxi162Scf01060g00011, Peaxi162Scf01189g00009, Peaxi162Scf00040g00314, Peaxi162Scf01860g00003, Peaxi162Scf00031g00185, Peaxi162Scf00013g00737, Peaxi162Scf00195g01222, Peaxi162Scf00074g00932, Peaxi162Scf00719g00517, Peaxi162Scf01590g00001, Peaxi162Scf00314g00229, Peaxi162Scf00722g00210, Peaxi162Scf00150g00711, Peaxi162Scf00291g00039, Peaxi162Scf00002g05423, Peaxi162Scf00008g00465, Peaxi162Scf00010g00344, Peaxi162Scf00192g00022, Peaxi162Scf00164g00126, Peaxi162Scf00907g00023,
Peaxi162Scf00140g01134, Peaxi162Scf00110g01214, Peaxi162Scf00038g01028, Peaxi162Scf00401g00035, Peaxi162Scf00516g00651, Peaxi162Scf00586g00057, Peaxi162Scf00189g00129, Peaxi162Scf00342t00525, Peaxi162Scf00608g00058, Peaxi162Scf00994g00026, Peaxi162Scf00683g00032, Peaxi162Scf00523g00015, Peaxi162Scf00284g00135, Peaxi162Scf00065g00077, Peaxi162Scf01139g00005, Peaxi162Scf00379g00515, Peaxi162Scf00528g00416, Peaxi162Scf01366g00019, Peaxi162Scf00732g00028, Peaxi162Scf00071g00228, Peaxi162Scf00411g00117, Peaxi162Scf00146g00616, Peaxi162Scf00658g00843, Peaxi162Scf00087g00012, Peaxi162Scf01060g00139,
Peaxi162Scf00517g00062, Peaxi162Scf00827g00036, Peaxi162Scf00207g00526, Peaxi162Scf00363g00321, Peaxi162Scf01056g00241, Peaxi162Scf00848t00001, Peaxi162Scf00095g00034, Peaxi162Scf00298g00054, Peaxi162Scf00084g00062, Peaxi162Scf00919g00434, Peaxi162Scf00110g01110, Peaxi162Scf00224g10116, Peaxi162Scf00543g00022, Peaxi162Scf00406g00128, Peaxi162Scf00362g00102, Peaxi162Scf00009g00082, Peaxi162Scf00066g01414, Peaxi162Scf00408g00839, Peaxi162Scf00193g00721, Peaxi162Scf00647g00131, Peaxi162Scf00064g00099, Peaxi162Scf00417g01337, Peaxi162Scf00095g00411, Peaxi162Scf00111g00533, Peaxi162Scf00213g00113,
Peaxi162Scf01035g00113, Peaxi162Scf00499g00413, Peaxi162Scf00293g00720, Peaxi162Scf00130g00826, Peaxi162Scf00831g00213, Peaxi162Scf00038g01322, Peaxi162Scf00074g00227, Peaxi162Scf00010g00374, Peaxi162Scf00006g00525, Peaxi162Scf00779g00412, Peaxi162Scf00930g00011, Peaxi162Scf01196g00019, Peaxi162Scf00020g02136, Peaxi162Scf00394g00061, Peaxi162Scf00145g00061, Peaxi162Scf00270g00417, Peaxi162Scf00436g00044, Peaxi162Scf00126g00418, Peaxi162Scf00042g00510, Peaxi162Scf00295g00033, Peaxi162Scf00198g00414, Peaxi162Scf36127g00005, Peaxi162Scf00450g00035, Peaxi162Scf00225g00017, Peaxi162Scf01204g00126,
Peaxi162Scf00205g00928, Peaxi162Scf00271g00835, Peaxi162Scf00094g00116, Peaxi162Scf00802g00122, Peaxi162Scf00643g00112, Peaxi162Scf00663g00320, Peaxi162Scf00309g00623, Peaxi162Scf00286g00719, Peaxi162Scf00234g00063, Peaxi162Scf01087g00015, Peaxi162Scf00427g00719, Peaxi162Scf00651g00114, Peaxi162Scf00744g00039, Peaxi162Scf00858g00217, Peaxi162Scf00825g00235, Peaxi162Scf00119g00159, Peaxi162Scf00002g05421, Peaxi162Scf00003g03428, Peaxi162Scf00871g00029, Peaxi162Scf01039g00019, Peaxi162Scf00328g00129, Peaxi162Scf00074g01735, Peaxi162Scf00116g00510, Peaxi162Scf00249g00123, Peaxi162Scf01305g00039,
Peaxi162Scf00929g00711, Peaxi162Scf00040g00315, Peaxi162Scf00191g00123, Peaxi162Scf00152g00111, Peaxi162Scf00784g00045, Peaxi162Scf00045g00139, Peaxi162Scf00460g00511, Peaxi162Scf00322g01516, Peaxi162Scf00450g00514, Peaxi162Scf00160g00418, Peaxi162Scf00604g00005, Peaxi162Scf00111g01139, Peaxi162Scf01069g10012, Peaxi162Scf00038g02542, Peaxi162Scf00194g00630, Peaxi162Scf00170g01112, Peaxi162Scf00620g00121, Peaxi162Scf00390g00828, Peaxi162Scf00153g00816, Peaxi162Scf00329g00940, Peaxi162Scf00035g02520, Peaxi162Scf01876g00003, Peaxi162Scf00408g00226, Peaxi162Scf00011g01642, Peaxi162Scf01038g00146,
Peaxi162Scf00588g00126, Peaxi162Scf00036g00125, Peaxi162Scf00102g00927, Peaxi162Scf00095g00072, Peaxi162Scf00903g00213, Peaxi162Scf00157g00039, Peaxi162Scf00390g00086, Peaxi162Scf00757g00421, Peaxi162Scf00721g00003, Peaxi162Scf00811g00334, Peaxi162Scf00111g01012, Peaxi162Scf00159g00824, Peaxi162Scf00003g04832, Peaxi162Scf00938g00118, Peaxi162Scf00001g00429, Peaxi162Scf00284g00418, Peaxi162Scf00147g00038, Peaxi162Scf00595g00112, Peaxi162Scf01010g00218, Peaxi162Scf00207g00103, Peaxi162Scf00017g02914, Peaxi162Scf00147g01111, Peaxi162Scf00156g00214, Peaxi162Scf00269g00079, Peaxi162Scf00612g00019,
Peaxi162Scf00016g00435, Peaxi162Scf00397g00424, Peaxi162Scf00047g00009, Peaxi162Scf00017g00227, Peaxi162Scf00128g00648, Peaxi162Scf00082g01311, Peaxi162Scf00266g00098, Peaxi162Scf00635g00084, Peaxi162Scf00177g01122, Peaxi162Scf00684g00122, Peaxi162Scf00390g00014, Peaxi162Scf00623g00518, Peaxi162Scf00003g00149, Peaxi162Scf00610g00011, Peaxi162Scf00390g00821, Peaxi162Scf00583g00111, Peaxi162Scf00689g00336, Peaxi162Scf09064g00003, Peaxi162Scf00137g00313, Peaxi162Scf00100g00094, Peaxi162Scf00064g00130, Peaxi162Scf00034g00312, Peaxi162Scf00062g00418, Peaxi162Scf00416g00004, Peaxi162Scf00342t00045,
Peaxi162Scf00088g01023, Peaxi162Scf00160g01112, Peaxi162Scf00897g00210, Peaxi162Scf00146g00111, Peaxi162Scf00398g00717, Peaxi162Scf00089g01438, Peaxi162Scf00154g00026, Peaxi162Scf00066g00134, Peaxi162Scf00140g01119, Peaxi162Scf00231t00051, Peaxi162Scf00149g00052, Peaxi162Scf00576g00120, Peaxi162Scf00043g02713, Peaxi162Scf00441g00414, Peaxi162Scf00017g00315, Peaxi162Scf00074g01024, Peaxi162Scf00646g00319, Peaxi162Scf01312g00009, Peaxi162Scf00033g00212, Peaxi162Scf00437g00635, Peaxi162Scf00006g00715, Peaxi162Scf00198g00411, Peaxi162Scf01298g00002, Peaxi162Scf00015g02410, Peaxi162Scf01056g00029,
Peaxi162Scf00295g00510, Peaxi162Scf00904g00119, Peaxi162Scf00953g00032, Peaxi162Scf00224g00034, Peaxi162Scf00329g00938, Peaxi162Scf00045g01932, Peaxi162Scf00159g00820, Peaxi162Scf00120g00213, Peaxi162Scf00753g00211, Peaxi162Scf00077g00109, Peaxi162Scf00184g00109, Peaxi162Scf00209g00021, Peaxi162Scf00994g00002, Peaxi162Scf00007g01230, Peaxi162Scf01838g00019, Peaxi162Scf00062g00921, Peaxi162Scf00393g00021, Peaxi162Scf00038g01951, Peaxi162Scf01105g00015, Peaxi162Scf00786g00324, Peaxi162Scf00025g01520, Peaxi162Scf00240g01429, Peaxi162Scf00074g00543, Peaxi162Scf00082g00098, Peaxi162Scf00249g00068,
Peaxi162Scf00032g00413, Peaxi162Scf00011g00271, Peaxi162Scf00123g00099, Peaxi162Scf00451g00815, Peaxi162Scf00600g00024, Peaxi162Scf00399g00519, Peaxi162Scf00282g00137, Peaxi162Scf00207g01547, Peaxi162Scf00028g00124, Peaxi162Scf00014g01720, Peaxi162Scf00238g00131, Peaxi162Scf00145g00081, Peaxi162Scf00323g00042, Peaxi162Scf01227g00007, Peaxi162Scf00441g00218, Peaxi162Scf00505g00045, Peaxi162Scf00004g00263, Peaxi162Scf00596g00615, Peaxi162Scf00079g01814, Peaxi162Scf00246g00023, Peaxi162Scf00016g00034, Peaxi162Scf00404g00221, Peaxi162Scf00325g00004, Peaxi162Scf00103g00811, Peaxi162Scf01340g00017,
Peaxi162Scf00224g00216, Peaxi162Scf00574g00056, Peaxi162Scf00083g01926, Peaxi162Scf00129g00735, Peaxi162Scf00074g00146, Peaxi162Scf00003g02544, Peaxi162Scf00947g00027, Peaxi162Scf00351g00123, Peaxi162Scf00451g00513, Peaxi162Scf00017g02016, Peaxi162Scf00045g02114, Peaxi162Scf01302g00033, Peaxi162Scf00404g00019, Peaxi162Scf00689g00117, Peaxi162Scf00270g00108, Peaxi162Scf00780g00012, Peaxi162Scf00072g01014, Peaxi162Scf00017g01720, Peaxi162Scf00594g00311, Peaxi162Scf01029g00016, Peaxi162Scf00805g00017, Peaxi162Scf01021g00126, Peaxi162Scf00224g00513, Peaxi162Scf00007g02848, Peaxi162Scf00788g00013,
Peaxi162Scf00166g00626, Peaxi162Scf00089g01230, Peaxi162Scf00064g00139, Peaxi162Scf01201g00008, Peaxi162Scf00401g00324, Peaxi162Scf00038g01142, Peaxi162Scf00828g00118, Peaxi162Scf00270g00024, Peaxi162Scf00362g00145, Peaxi162Scf00388g00011, Peaxi162Scf01035g00011, Peaxi162Scf01533g00007, Peaxi162Scf00328g00022, Peaxi162Scf00643g00660, Peaxi162Scf00066g01518, Peaxi162Scf00089g00324, Peaxi162Scf00083g01924, Peaxi162Scf00001g10213, Peaxi162Scf01108g00331, Peaxi162Scf00585g00513, Peaxi162Scf00011g01123, Peaxi162Scf00152g01227, Peaxi162Scf00175g00431, Peaxi162Scf00897g00015, Peaxi162Scf00740g00562,
Peaxi162Scf00171g00054, Peaxi162Scf00384g00421, Peaxi162Scf00170g01349, Peaxi162Scf00249g00712, Peaxi162Scf00136g00086, Peaxi162Scf00013g00432, Peaxi162Scf00809g00002, Peaxi162Scf00398g00058, Peaxi162Scf00003g00473, Peaxi162Scf00080g00520, Peaxi162Scf00130g01210, Peaxi162Scf00251g01217, Peaxi162Scf00281g00082, Peaxi162Scf00213g01214, Peaxi162Scf00531g00327, Peaxi162Scf00387t00041, Peaxi162Scf00632g00012, Peaxi162Scf00347g00329, Peaxi162Scf00074g01028, Peaxi162Scf00253g00142, Peaxi162Scf00003g01123, Peaxi162Scf00328g01215, Peaxi162Scf00001g00185, Peaxi162Scf00314g00720, Peaxi162Scf00102g01432,
Peaxi162Scf00005g04713, Peaxi162Scf00108g00115, Peaxi162Scf00107g02024, Peaxi162Scf01257g00004, Peaxi162Scf00194g01010, Peaxi162Scf00031g00242, Peaxi162Scf00714g00617, Peaxi162Scf00057g02525, Peaxi162Scf00176g01638, Peaxi162Scf00384g00211, Peaxi162Scf00071g00635, Peaxi162Scf00112g01717, Peaxi162Scf00025g02821, Peaxi162Scf00527g00719, Peaxi162Scf00544g00922, Peaxi162Scf00786g00322, Peaxi162Scf00375g00618, Peaxi162Scf00110g00912, Peaxi162Scf00006g00249, Peaxi162Scf00051g00621, Peaxi162Scf00174g01410, Peaxi162Scf00135g00213, Peaxi162Scf00273g00512, Peaxi162Scf00003g00461, Peaxi162Scf00688g00427,
Peaxi162Scf00358g00035, Peaxi162Scf00481g00063, Peaxi162Scf00342t00052, Peaxi162Scf00103g01918, Peaxi162Scf00254g00512, Peaxi162Scf00128g00937, Peaxi162Scf00128g00124, Peaxi162Scf00710g00415, Peaxi162Scf00311g01420, Peaxi162Scf00152g00009, Peaxi162Scf00424g00069, Peaxi162Scf00045g01023, Peaxi162Scf00451g00821, Peaxi162Scf00288g00109, Peaxi162Scf00003t00352, Peaxi162Scf00290g00111, Peaxi162Scf00904g00464, Peaxi162Scf01023g00009, Peaxi162Scf00421g00833, Peaxi162Scf00752g00310, Peaxi162Scf00763g00212, Peaxi162Scf00870g00003, Peaxi162Scf00103g01310, Peaxi162Scf00400g00314, Peaxi162Scf00342t00056,
Peaxi162Scf01208g00145, Peaxi162Scf00167g01124, Peaxi162Scf00074g00821, Peaxi162Scf00071g00316, Peaxi162Scf00017g02835, Peaxi162Scf00550g00530, Peaxi162Scf00096g01714, Peaxi162Scf00254g00712, Peaxi162Scf00261g00127, Peaxi162Scf00219t00031, Peaxi162Scf00732g00236, Peaxi162Scf00673g00033, Peaxi162Scf00469g00138, Peaxi162Scf00066g00072, Peaxi162Scf00183g00711, Peaxi162Scf00689g10026, Peaxi162Scf00553g00521, Peaxi162Scf00740g00543, Peaxi162Scf00160g00114, Peaxi162Scf00311g00116, Peaxi162Scf00360g00101, Peaxi162Scf00721g00033, Peaxi162Scf00328g00128, Peaxi162Scf00336g00087, Peaxi162Scf00920g00012,
Peaxi162Scf00152g10132, Peaxi162Scf01393g00015, Peaxi162Scf00351g00322, Peaxi162Scf03375g00003, Peaxi162Scf00017g02338, Peaxi162Scf00207g01546, Peaxi162Scf00083g00716, Peaxi162Scf01073g00115, Peaxi162Scf00007g02826, Peaxi162Scf00637g00004, Peaxi162Scf00403g00715, Peaxi162Scf00490g00019, Peaxi162Scf00854g00110, Peaxi162Scf00052g01813, Peaxi162Scf00378g00416, Peaxi162Scf00813g00002, Peaxi162Scf00025g02015, Peaxi162Scf00132g00521, Peaxi162Scf00011t00041, Peaxi162Scf00439g00084, Peaxi162Scf00802g00027, Peaxi162Scf00014g01917, Peaxi162Scf00043g01515, Peaxi162Scf00683g00148, Peaxi162Scf00332g00629,
Peaxi162Scf00314g00838, Peaxi162Scf00216g00027, Peaxi162Scf00689g00420, Peaxi162Scf01058g00153, Peaxi162Scf00751g00044, Peaxi162Scf01208g00150, Peaxi162Scf00766g00210, Peaxi162Scf00270g00915, Peaxi162Scf00153g00217, Peaxi162Scf00441g00413, Peaxi162Scf00015g00839, Peaxi162Scf00095g00525, Peaxi162Scf00447g00114, Peaxi162Scf00013g00132, Peaxi162Scf00167g01121, Peaxi162Scf00439g00085, Peaxi162Scf00015g02217, Peaxi162Scf00515g00222, Peaxi162Scf00338g00523, Peaxi162Scf00679g00318, Peaxi162Scf00290g00816, Peaxi162Scf00915g00122, Peaxi162Scf00178g00615, Peaxi162Scf00342g00025, Peaxi162Scf00178g00613,
Peaxi162Scf00072g01015, Peaxi162Scf00329g00929, Peaxi162Scf00062g01024, Peaxi162Scf00933g00023, Peaxi162Scf00024g01922, Peaxi162Scf00013g00106, Peaxi162Scf01013g00124, Peaxi162Scf00888g00033, Peaxi162Scf00389g00942, Peaxi162Scf00192g00836, Peaxi162Scf00057g00084, Peaxi162Scf00171g00115, Peaxi162Scf01385g00034, Peaxi162Scf00075g00617, Peaxi162Scf01003g00013, Peaxi162Scf00081g02111, Peaxi162Scf00082g10217, Peaxi162Scf00721g00044, Peaxi162Scf00016g01956, Peaxi162Scf00226g00097, Peaxi162Scf00111g01477, Peaxi162Scf00256g00817, Peaxi162Scf00074g01528, Peaxi162Scf00528g00119, Peaxi162Scf00169g00316,
Peaxi162Scf00177g00072, Peaxi162Scf00554g00067, Peaxi162Scf00092g01019, Peaxi162Scf00076g00824, Peaxi162Scf00483g00033, Peaxi162Scf00428g00812, Peaxi162Scf00450g00613, Peaxi162Scf00833g00001, Peaxi162Scf00418g00104, Peaxi162Scf00152g00131, Peaxi162Scf01013g00127, Peaxi162Scf00488g00042, Peaxi162Scf00045g02010, Peaxi162Scf00263g00083, Peaxi162Scf00207g00840, Peaxi162Scf00232g01121, Peaxi162Scf00461g00112, Peaxi162Scf00003t00273, Peaxi162Scf00128g00034, Peaxi162Scf00763g00326, Peaxi162Scf00003g02445, Peaxi162Scf00055t00061, Peaxi162Scf00670g00216, Peaxi162Scf00585g01020, Peaxi162Scf00001g00582,
Peaxi162Scf00795g00310, Peaxi162Scf00342t00526, Peaxi162Scf00202g00089, Peaxi162Scf00089g00635, Peaxi162Scf00006g04218, Peaxi162Scf00081g00189, Peaxi162Scf00064g00059, Peaxi162Scf00027g02110, Peaxi162Scf00772g00115, Peaxi162Scf00877g00126, Peaxi162Scf00352g00210, Peaxi162Scf00171g00618, Peaxi162Scf00102g01646, Peaxi162Scf00089g00145, Peaxi162Scf01475g00015, Peaxi162Scf00247g00314, Peaxi162Scf00376g00211, Peaxi162Scf00450g00868, Peaxi162Scf01141g00035, Peaxi162Scf00004g02916, Peaxi162Scf00332g00773, Peaxi162Scf00066g01127, Peaxi162Scf00191g01211, Peaxi162Scf00047g00845, Peaxi162Scf00462g00028,
Peaxi162Scf00368g00039, Peaxi162Scf00092g00337, Peaxi162Scf00048g00194, Peaxi162Scf00262g00012, Peaxi162Scf00129g01225, Peaxi162Scf00938t00031, Peaxi162Scf00039g01122, Peaxi162Scf00445g00046, Peaxi162Scf00108g00412, Peaxi162Scf00017g02717, Peaxi162Scf00153g00815, Peaxi162Scf00092g01118, Peaxi162Scf01242g00122, Peaxi162Scf00539g00210, Peaxi162Scf00323g00935, Peaxi162Scf01078g00412, Peaxi162Scf00900g00110, Peaxi162Scf00314g00028, Peaxi162Scf00128g00033, Peaxi162Scf00776g00033, Peaxi162Scf00681g00014, Peaxi162Scf00337g00039, Peaxi162Scf00071g01413, Peaxi162Scf00191g00113, Peaxi162Scf00803g00218,
Peaxi162Scf00760g00025, Peaxi162Scf00106g01216, Peaxi162Scf00026g00014, Peaxi162Scf00592g00451, Peaxi162Scf00415g00081, Peaxi162Scf00329g00212, Peaxi162Scf00128g00134, Peaxi162Scf00413g00061, Peaxi162Scf00003g04240, Peaxi162Scf00935g00018, Peaxi162Scf00314g01041, Peaxi162Scf00263g00417, Peaxi162Scf00126g01127, Peaxi162Scf00344g00199, Peaxi162Scf00916g00131, Peaxi162Scf00515g00029, Peaxi162Scf00050g00214, Peaxi162Scf00688g00024, Peaxi162Scf00021g00922, Peaxi162Scf01525g00002, Peaxi162Scf00525g00025, Peaxi162Scf00207g01364, Peaxi162Scf00003g00316, Peaxi162Scf00171g00094, Peaxi162Scf00610g00125,
Peaxi162Scf00751g00316, Peaxi162Scf00027g00254, Peaxi162Scf00560g00126, Peaxi162Scf00095g00413, Peaxi162Scf00160g00069, Peaxi162Scf00153g00057, Peaxi162Scf00047g01818, Peaxi162Scf01066g00015, Peaxi162Scf00106g00018, Peaxi162Scf03709g00004, Peaxi162Scf00121g00210, Peaxi162Scf00270g00816, Peaxi162Scf00425g00036, Peaxi162Scf01452g00006, Peaxi162Scf00259g00213, Peaxi162Scf00055g00164, Peaxi162Scf00516g00324, Peaxi162Scf00450g00865, Peaxi162Scf00043g01510, Peaxi162Scf00021g00218, Peaxi162Scf00005g04417, Peaxi162Scf00655g00122, Peaxi162Scf00145g01311, Peaxi162Scf00057g00011, Peaxi162Scf00258g00724,
Peaxi162Scf00016g03464, Peaxi162Scf00462g00044, Peaxi162Scf00146g00068, Peaxi162Scf00024g00271, Peaxi162Scf00175g00423, Peaxi162Scf00243g00151, Peaxi162Scf01240g00006, Peaxi162Scf00314g00315, Peaxi162Scf00995g00323, Peaxi162Scf00404g00021, Peaxi162Scf00689g00564, Peaxi162Scf00688g00362, Peaxi162Scf00025g02432, Peaxi162Scf00089g00523, Peaxi162Scf00683g00453, Peaxi162Scf00362g00143, Peaxi162Scf00270g00824, Peaxi162Scf00048g00171, Peaxi162Scf00237g00149, Peaxi162Scf00329g00121, Peaxi162Scf00089g00119, Peaxi162Scf00439g00082, Peaxi162Scf00209g00937, Peaxi162Scf00016g03244, Peaxi162Scf00385g00010,
Peaxi162Scf00020g00718, Peaxi162Scf00207g00511, Peaxi162Scf68011g00001, Peaxi162Scf00205g01217, Peaxi162Scf00007g00287, Peaxi162Scf00120g00721, Peaxi162Scf01350g00016, Peaxi162Scf00738g00214, Peaxi162Scf00226g00714, Peaxi162Scf00392g00023, Peaxi162Scf00045g00192, Peaxi162Scf00110g00197, Peaxi162Scf00128g00449, Peaxi162Scf00788g00033, Peaxi162Scf00357g00076, Peaxi162Scf00145g00117, Peaxi162Scf00452g00834, Peaxi162Scf00413g00063, Peaxi162Scf00076g00232, Peaxi162Scf00103g00097, Peaxi162Scf00300g00064, Peaxi162Scf00166g00107, Peaxi162Scf00226g00002, Peaxi162Scf00107g02025, Peaxi162Scf00152g00412,
Peaxi162Scf00342g00113, Peaxi162Scf00655g00023, Peaxi162Scf00080g00510, Peaxi162Scf00566g00218, Peaxi162Scf00345g00066, Peaxi162Scf00699g00521, Peaxi162Scf00038g02535, Peaxi162Scf00089g00422, Peaxi162Scf01150g00022, Peaxi162Scf00121g00414, Peaxi162Scf00395g00118, Peaxi162Scf00034g00202, Peaxi162Scf00029g00296, Peaxi162Scf00360g00102, Peaxi162Scf00354g00222, Peaxi162Scf00174g00056, Peaxi162Scf00525g00007, Peaxi162Scf00036g00225

Regulon: Peaxi162Scf00116g00022 targets
